Organism: Arabidopsis thaliana
Source: MapMan bin assignment (PLAZA 5.0)

Genes assigned to this bin (2):
- AT1G18130 (Class II aaRS and biotin synthetases superfamily protein)
- AT1G68420 (Class II aaRS and biotin synthetases superfamily protein)

MapMan bin: Enzyme classification > EC_6 ligases > EC_6.1 ligase forming carbon-oxygen bond
Identifier: 50.6.1
Parent bin: Enzyme classification > EC_6 ligases
